Protoheme biosynthesis in Vespula pensylvanica

Class: Porphyrin-containing compound metabolism. Proteins placed by automatic annotation (unreviewed entries).

Sub-pathway: protoheme from protoporphyrin-IX
Step 1 of 1: protoporphyrin ferrochelatase (EC 4.98.1.1). Genes: H0235_007140 (A0A834UB10)
  heme b + 2 H(+) = protoporphyrin IX + Fe(2+) [RHEA:22584]
